UDP-N-acetyl-alpha-D-glucosamine biosynthesis in Monascus purpureus

Class: Nucleotide-sugar biosynthesis. Proteins placed by automatic annotation (unreviewed entries).

Sub-pathway: N-acetyl-alpha-D-glucosamine 1-phosphate from alpha-D-glucosamine 6-phosphate (route I)
Step 1 of 2: glucosamine-phosphate N-acetyltransferase (EC 2.3.1.4). Genes: MPDQ_007775 (A0A507QTK2), GNA1 (MPDQ_004618, A0A507R746)
  D-glucosamine 6-phosphate + acetyl-CoA = N-acetyl-D-glucosamine 6-phosphate + CoA + H(+) [RHEA:10292]
Step 2 of 2: phosphoacetylglucosamine mutase (EC 5.4.2.3). Genes: PGM3_2 (MPDQ_006603, A0A507R7F7)
  N-acetyl-alpha-D-glucosamine 1-phosphate = N-acetyl-D-glucosamine 6-phosphate [RHEA:23804]

Sub-pathway: alpha-D-glucosamine 6-phosphate from D-fructose 6-phosphate
Step 1 of 1: glutamine--fructose-6-phosphate transaminase (isomerizing) (EC 2.6.1.16). Genes: GFA1 (MPDQ_005482, A0A507QIN6)
  D-fructose 6-phosphate + L-glutamine = D-glucosamine 6-phosphate + L-glutamate [RHEA:13237]
